Phosphatidylethanolamine biosynthesis in Sulfuricella denitrificans skB26

Class: Phospholipid metabolism. Proteins placed by automatic annotation (unreviewed entries).

Sub-pathway: phosphatidylethanolamine from CDP-diacylglycerol
Step 2 of 2: phosphatidylserine decarboxylase (EC 4.1.1.65). Genes: psd (SCD_n00821, S6B1W5)
  a 1,2-diacyl-sn-glycero-3-phospho-L-serine + H(+) = a 1,2-diacyl-sn-glycero-3-phosphoethanolamine + CO2 [RHEA:20828]
